FMN biosynthesis in Thermococcus radiotolerans

Class: Cofactor biosynthesis. Proteins placed by automatic annotation (unreviewed entries).

Sub-pathway: FMN from riboflavin (CTP route)
Step 1 of 1: CTP-dependent riboflavin kinase (EC 2.7.1.161). Genes: ribK (A3L10_03065, A0A2Z2MW67)
  riboflavin + CTP = CDP + FMN + H(+) [RHEA:25021]
